Pyridoxine 5'-phosphate biosynthesis in Paraburkholderia piptadeniae

Class: Cofactor biosynthesis. Proteins placed by automatic annotation (unreviewed entries).

Sub-pathway: pyridoxine 5'-phosphate from D-erythrose 4-phosphate
Step 3 of 5: phosphoserine transaminase (EC 2.6.1.52). Genes: serC (BN2476_640124, A0A1N7SMW3)
  4-(phosphooxy)-L-threonine + 2-oxoglutarate = (R)-3-hydroxy-2-oxo-4-phosphooxybutanoate + L-glutamate [RHEA:16573]
  O-phospho-L-serine + 2-oxoglutarate = 3-phosphooxypyruvate + L-glutamate [RHEA:14329]
Step 4 of 5: 4-hydroxythreonine-4-phosphate dehydrogenase (EC 1.1.1.262). Genes: pdxA (BN2476_230083, A0A1N7RWT7)
  4-(phosphooxy)-L-threonine + NAD(+) = 3-amino-2-oxopropyl phosphate + CO2 + NADH [RHEA:32275]
Step 5 of 5: pyridoxine 5'-phosphate synthase (EC 2.6.99.2). Genes: pdxJ (BN2476_170049, A0A1N7RT36)
  3-amino-2-oxopropyl phosphate + 1-deoxy-D-xylulose 5-phosphate = pyridoxine 5'-phosphate + phosphate + 2 H2O + H(+) [RHEA:15265]
